Organism: Rattus norvegicus (translated from human by orthology)
Evidence: text mining, prediction, high-throughput screens or automatic expansion of pathway diagrams; not curated as such by hand

Text-mined or predicted regulation:
- Transcription factors without a cited paper, each regulates transcription of [this gene product]: Egr1 [PAZAR, DoRothEA confidence D]

Target: Pate2
Identifier: F1M9V5